Sulfur relay system - Kitasatospora aureofaciens
KEGG pathway kau04122
Organism: Kitasatospora aureofaciens (Prokaryotes > Bacteria > Actinomycetota > Kitasatospora)
Derived from the reference map by orthology, which does not show that the pathway is active here.
Class: Genetic Information Processing > Folding, sorting and degradation

Ubiquitin and ubiquitin-like proteins (Ubls) are signalling messengers that control many cellular functions, such as cell proliferation, apoptosis, and DNA repair. It is suggested that Ub-protein modification evolved from prokaryotic sulfurtransfer systems. Molybdenum cofactor (Moco) and thiamin are sulfur-containing cofactors whose biosynthesis includes a key sulfur transfer step that uses unique sulfur carrier proteins, MoaD and ThiS. Ubiquitin, MoaD, and ThiS are all structurally related proteins whose C-termini are activated through adenylation by homologous E1-like enzymes. s2T biosynthesis may share similar chemistry with Moco and thiamin synthesis. In Saccharomyces cerevisiae, Urm1 and Uba4 function as part of a ubl protein conjugation system, though they have sequence homology to bacterial sulfur-transfer enzymes and the ability to function in sulfur transfer.

[Interactions and regulation (reference wiring, genes placed by orthology)]
* B6264_06575 [iscS]/B6264_18890 [iscS] activates B6264_05400 [TST]/B6264_09850 [TST].
* B6264_06575 [iscS]/B6264_18890 [iscS] activates B6264_21990 [tusA].
* B6264_09640 [moaD]/B6264_15880 [moaD]/B6264_09865 [moaD] binds B6264_07715 [moeZR].
* B6264_09640 [moaD]/B6264_15880 [moaD]/B6264_09865 [moaD] activates B6264_07585 [MOCS2B].
* B6264_06575 [iscS]/B6264_18890 [iscS] activates B6264_07715 [moeZR].

[Genes]
* B6264_06575: cysteine desulfurase NifS [K04487; EC 2.8.1.7]
* B6264_18890: cysteine desulfurase [K04487; EC 2.8.1.7]
* B6264_05400: sulfurtransferase [K01011; EC 2.8.1.1, 2.8.1.2]
* B6264_09850: sulfurtransferase [K01011; EC 2.8.1.1, 2.8.1.2]
* B6264_21990: hypothetical protein [K04085; EC 2.8.1.-]
* B6264_06570: tRNA(5-methylaminomethyl-2-thiouridine)-methyltransferase [K00566; EC 2.8.1.13]
* B6264_07585: molybdopterin biosynthesis protein MoeE [K03635; EC 2.8.1.12]
* B6264_20130: GTP 3',8-cyclase MoaA [K03639; EC 4.1.99.22]
* B6264_03820: GTP 3',8-cyclase MoaA [K03639; EC 4.1.99.22]
* B6264_09640: molybdopterin synthase sulfur carrier subunit [K03636]
* B6264_15880: molybdopterin synthase sulfur carrier subunit [K03636]
* B6264_09865: molybdopterin synthase sulfur carrier subunit [K03636]
* B6264_07715: adenylyltransferase/sulfurtransferase MoeZ [K21147; EC 2.7.7.80, 2.7.7.-, 2.8.1.11, 2.8.1.-]
* B6264_08775: cyclic pyranopterin monophosphate synthase MoaC [K03637; EC 4.6.1.17]
* B6264_19095: thiamine biosynthesis protein ThiS [K03154]
* cysM (B6264_15885): cysteine synthase B [K21148; EC 2.5.1.113]
* B6264_15875: peptidase [K21140; EC 3.13.1.6]
